A KEGG organism pathway
Organism: Chromobacterium paludis (Prokaryotes > Bacteria > Betaproteobacteria > Chromobacterium)
Derived from the reference map by orthology, which does not show that the pathway is active here.

Genes
- FYK34_20170: glycosyl transferase [K02851; EC 2.7.8.33, 2.7.8.35]
- cysE (FYK34_00180): serine O-acetyltransferase [K00640; EC 2.3.1.30]
- cysE (FYK34_17770): serine O-acetyltransferase [K00640; EC 2.3.1.30]

The pathway described above: Exopolysaccharide biosynthesis - Chromobacterium paludis
KEGG pathway chrm00543
Class: Metabolism > Glycan biosynthesis and metabolism

Extracellular polysaccharides or exopolysaccharides (EPS) are diverse macromolecules synthesized by microorganisms and secreted into the surrounding environment. Major parts of biofilms for bacterial communities are formed by exopolysaccharides, such as colonic acid, alginate, Psl polysaccharide, poly-N-acetyl-glucosamine and vibrio polysaccharide. Other examples of EPSs include amylovoran and stewartan in plant-pathogenic bacteria, as well as industrially used xanthan.
